Vesicle trafficking > endocytic trafficking > ESCRT-mediated sorting > ESCRT-III complex > component VPS20
Sorghum bicolor, MapMan bin assignment (PLAZA 5.0)

Identifier: 22.4.1.3.1
Parent bin: Vesicle trafficking > endocytic trafficking > ESCRT-mediated sorting > ESCRT-III complex

Genes assigned to this bin (1):
- LOC8056480 (vacuolar protein sorting-associated protein 20 homolog 2)
